External stimuli response > salinity > SOS (Salt Overly Sensitive) signalling pathway > sodium:proton antiporter (SOS1)
Ceratophyllum demersum, MapMan bin assignment (PLAZA 5.0)

Identifier: 26.6.1.2
Parent bin: External stimuli response > salinity > SOS (Salt Overly Sensitive) signalling pathway

Genes assigned to this bin (1):
- CDE06G1581
